L-lysine degradation via saccharopine pathway in Flavobacterium endophyticum

Class: Amino-acid degradation. Proteins placed by automatic annotation (unreviewed entries).

Sub-pathway: glutaryl-CoA from L-lysine
Step 6 of 6: dihydrolipoyllysine-residue succinyltransferase (EC 2.3.1.61). Genes: CLV94_1709 (A0A495ML12)
  N(6)-[(R)-dihydrolipoyl]-L-lysyl-[protein] + succinyl-CoA = N(6)-[(R)-S(8)-succinyldihydrolipoyl]-L-lysyl-[protein] + CoA [RHEA:15213]
